Pathway: Lipopolysaccharide biosynthesis - Sulfurifustis variabilis
KEGG pathway sva00540
Organism: Sulfurifustis variabilis (Prokaryotes > Bacteria > other Gammaproteobacteria > Sulfurifustis)
Projected from a reference pathway through KEGG orthologs, so not all of it need apply to this organism.
Class: Metabolism > Glycan biosynthesis and metabolism

Lipopolysaccharide (LPS) is the major component of the outer membrane of Gram-negative bacteria consisting of three domains: a hydrophobic anchor called lipid A, a non-repeating core oligosaccharide (OS) and a repetitive glycan polymer called O-antigen or O-polysaccharide (O-PS). The enzymes for the biosynthesis of lipid A are well conserved among Gram-negative bacterial species. The core OS connecting lipid A with O-antigen is divided into inner and outer parts. Five core types, K-12 and R1-R4, are identified in Escherichia coli, with the common inner part composed of Kdo (ketodeoxyoctulosonic acid) and Hep (heptose) residues and the outer part made of various sugar residues. O-antigen is the most variable part used for serotyping of pathogenic Escherichia coli, where about 170 types are known. All three domains are involved in toxicity, pathogenicity, antimicrobial resistance and other activities.

KDO2-lipid A biosynthesis, Raetz pathway, LpxL-LpxM type (module M00060, partly present):
1. UDP-N-acetyl-alpha-D-glucosamine => UDP-3-O-(3-hydroxytetradecanoyl)-N-acetylglucosamine. (3R)-3-Hydroxytetradecanoyl-[acyl-carrier protein] + UDP-N-acetyl-alpha-D-glucosamine <=> Acyl-carrier protein + UDP-3-O-(3-hydroxytetradecanoyl)-N-acetylglucosamine (R04567, EC 2.3.1.129). Catalysed by UDP-N-acetylglucosamine acyltransferase: SVA_1628.
2. UDP-3-O-(3-hydroxytetradecanoyl)-N-acetylglucosamine => UDP-3-O-(3-hydroxytetradecanoyl)-D-glucosamine. UDP-3-O-(3-hydroxytetradecanoyl)-N-acetylglucosamine + H2O <=> UDP-3-O-(3-hydroxytetradecanoyl)-D-glucosamine + Acetate (R04587, EC 3.5.1.108). Catalysed by UDP-3-O-[3-hydroxymyristoyl] N-acetylglucosamine deacetylase: SVA_0702.
3. UDP-3-O-(3-hydroxytetradecanoyl)-D-glucosamine => UDP-2,3-bis(3-hydroxytetradecanoyl)glucosamine. UDP-3-O-(3-hydroxytetradecanoyl)-D-glucosamine + (3R)-3-Hydroxytetradecanoyl-[acyl-carrier protein] <=> UDP-2,3-bis(3-hydroxytetradecanoyl)glucosamine + Acyl-carrier protein (R04550, EC 2.3.1.191). Catalysed by UDP-3-O-[3-hydroxymyristoyl] glucosamine N-acyltransferase: SVA_1626.
4. UDP-2,3-bis(3-hydroxytetradecanoyl)glucosamine => Lipid X. UDP-2,3-bis(3-hydroxytetradecanoyl)glucosamine + H2O <=> UMP + Lipid X (R04549, EC 3.6.1.54). Catalysed by UDP-2,3-diacylglucosamine hydrolase: SVA_0729.
5. UDP-2,3-bis(3-hydroxytetradecanoyl)glucosamine + Lipid X => Lipid A disaccharide. UDP-2,3-bis(3-hydroxytetradecanoyl)glucosamine + Lipid X <=> UDP + Lipid A disaccharide (R04606, EC 2.4.1.182). Catalysed by lipid-A-disaccharide synthase: SVA_1629.
6. Lipid A disaccharide => 2,3,2'3'-Tetrakis(3-hydroxytetradecanoyl)-D-glucosaminyl-1,6-beta-D-glucosamine 1,4'-bisphosphate. ATP + Lipid A disaccharide <=> ADP + 2,3,2'3'-Tetrakis(3-hydroxytetradecanoyl)-D-glucosaminyl-1,6-beta-D-glucosamine 1,4'-bisphosphate (R04657, EC 2.7.1.130). Catalysed by tetraacyldisaccharide 4'-kinase: SVA_1895.
7. 2,3,2'3'-Tetrakis(3-hydroxytetradecanoyl)-D-glucosaminyl-1,6-beta-D-glucosamine 1,4'-bisphosphate => 3-Deoxy-D-manno-octulosonyl-lipid IV(A). 2,3,2'3'-Tetrakis(3-hydroxytetradecanoyl)-D-glucosaminyl-1,6-beta-D-glucosamine 1,4'-bisphosphate + CMP-3-deoxy-D-manno-octulosonate <=> 3-Deoxy-D-manno-octulosonyl-lipid IV(A) + CMP (R04658, EC 2.4.99.12). Catalysed by 3-deoxy-D-manno-octulosonic-acid transferase: SVA_3801.
8. 3-Deoxy-D-manno-octulosonyl-lipid IV(A) => KDO2-lipid IVA. 3-Deoxy-D-manno-octulosonyl-lipid IV(A) + CMP-3-deoxy-D-manno-octulosonate <=> KDO2-lipid IVA + CMP (R05074, EC 2.4.99.13). Catalysed by 3-deoxy-D-manno-octulosonic-acid transferase: SVA_3801.
9. KDO2-lipid IVA => Lauroyl-KDO2-lipid IV(A). Dodecanoyl-[acyl-carrier protein] + KDO2-lipid IVA <=> Lauroyl-KDO2-lipid IV(A) + Acyl-carrier protein (R05146, EC 2.3.1.241). Catalysed by Kdo2-lipid IVA lauroyltransferase/acyltransferase: SVA_0011, SVA_0012.
10. Lauroyl-KDO2-lipid IV(A) => KDO2-lipid A. Reaction R05075. No gene is listed for this step.

Further reactions:
- Octadecanoyl-[acyl-carrier protein] + H. pylori KDO2-lipid IVA <=> Stearoyl-KDO2-lipid IVA + Acyl-carrier protein (R12193, EC 2.3.1.-). Catalysed by Kdo2-lipid IVA lauroyltransferase/acyltransferase: SVA_0011, SVA_0012.
- 3-Deoxy-D-manno-octulosonyl-lipid IV(A) + CMP-3-deoxy-D-manno-octulosonate <=> Di[3-deoxy-D-manno-octulosonyl]-lipid IV(A) + CMP (R06285, EC 2.4.99.13). Catalysed by 3-deoxy-D-manno-octulosonic-acid transferase: SVA_3801.

Other genes on the map:
- SVA_3805: lipopolysaccharide heptosyltransferase [K02841; EC 2.4.99.23]
- SVA_3807: polymerase [K02847; EC 2.4.99.26]
